Tetrahydrofolate interconversion in Martelella alba

Class: One-carbon metabolism. Proteins placed by automatic annotation (unreviewed entries).

Member: glycine hydroxymethyltransferase (EC 2.1.2.1); D-alanine 2-hydroxymethyltransferase (EC 2.1.2.7). Genes: glyA (FJU08_18610, A0A506U518)
  (6R)-5,10-methylene-5,6,7,8-tetrahydrofolate + glycine + H2O = (6S)-5,6,7,8-tetrahydrofolate + L-serine [RHEA:15481]
  (6R)-5,10-methylene-5,6,7,8-tetrahydrofolate + D-alanine + H2O = 2-methylserine + (6S)-5,6,7,8-tetrahydrofolate [RHEA:10064]
Member: methylenetetrahydrofolate reductase (NADH) (EC 1.5.1.54); methylenetetrahydrofolate reductase [NAD(P)H] (EC 1.5.1.20). Genes: FJU08_13135 (A0A506U8T2)
  (6S)-5-methyl-5,6,7,8-tetrahydrofolate + NAD(+) = (6R)-5,10-methylene-5,6,7,8-tetrahydrofolate + NADH + H(+) [RHEA:19821]
Member: methenyltetrahydrofolate cyclohydrolase (EC 3.5.4.9); methylenetetrahydrofolate dehydrogenase (NADP(+)) (EC 1.5.1.5). Genes: folD (FJU08_14740, A0A506U6Y1), folD (FJU08_14695, A0A506U942), folD (FJU08_10150, A0A506UAS3)
  (6R)-5,10-methenyltetrahydrofolate + H2O = (6R)-10-formyltetrahydrofolate + H(+) [RHEA:23700]
  (6R)-5,10-methylene-5,6,7,8-tetrahydrofolate + NADP(+) = (6R)-5,10-methenyltetrahydrofolate + NADPH [RHEA:22812]
